Cell Envelope Biosynthesis in Mycobacterium gordonae DSM 44160
Subsystem of EMBL GEMs Mycobacterium gordonae DSM 44160, a genome-scale metabolic model of Mycobacterium gordonae DSM 44160. It holds 100 reactions and 55 genes.
The model file names no subsystems; reactions are grouped by the subsystem or pathway that their identifiers have in BiGG, VMH, KEGG or MetaCyc, so a group may be only a fragment of its pathway.

reaction | equation | compartment | EC | gene rule | PMID
3OAR40: 3-oxoacyl-[acyl-carrier-protein] reductase (n-C4:0) | Acetoacetyl-ACP + H+ + NADPH ⇌ (3R)-3-Hydroxyacyl-[acyl-carrier protein] + NADP+ | cytosol | 1.1.1.100 | WP_065134687.1 or WP_065134927.1 or WP_069433115.1 or WP_069434285.1 or WP_069434560.1 or WP_082986198.1 | -
3HAD40: 3-hydroxyacyl-[acyl-carrier-protein] dehydratase (n-C4:0) | (3R)-3-Hydroxyacyl-[acyl-carrier protein] → But-2-enoyl-[acyl-carrier protein] + H2O | cytosol | 4.2.1.58 | - | -
EAR40x: Enoyl-[acyl-carrier-protein] reductase (NADH) (n-C4:0) | But-2-enoyl-[acyl-carrier protein] + H+ + NADH → Butyryl-ACP (n-C4:0ACP) + NAD+ | cytosol | 2.3.1.- | WP_065137587.1 | -
3OAS60: 3-oxoacyl-[acyl-carrier-protein] synthase (n-C6:0) | Butyryl-ACP (n-C4:0ACP) + H+ + Malonyl-[acyl-carrier protein] → 3-Oxohexanoyl-[acyl-carrier protein] + Acyl carrier protein + CO2 | cytosol | 2.3.1.86 | WP_065132866.1 or WP_065137492.1 | -
3OAR60: 3-oxoacyl-[acyl-carrier-protein] reductase (n-C6:0) | 3-Oxohexanoyl-[acyl-carrier protein] + H+ + NADPH ⇌ (R)-3-Hydroxyhexanoyl-[acyl-carrier protein] + NADP+ | cytosol | 2.3.1.86 | WP_065134687.1 or WP_065134927.1 or WP_069433115.1 or WP_069434285.1 or WP_069434560.1 or WP_082986198.1 | -
3HAD60: 3-hydroxyacyl-[acyl-carrier-protein] dehydratase (n-C6:0) | (R)-3-Hydroxyhexanoyl-[acyl-carrier protein] → H2O + Trans-Hex-2-enoyl-[acyl-carrier protein] | cytosol | 4.2.1.59 | - | -
EAR60x: Enoyl-[acyl-carrier-protein] reductase (NADH) (n-C6:0) | H+ + NADH + Trans-Hex-2-enoyl-[acyl-carrier protein] → Hexanoyl-ACP (n-C6:0ACP) + NAD+ | cytosol | 2.3.1.- | WP_065137587.1 | -
3OAS80: 3-oxoacyl-[acyl-carrier-protein] synthase (n-C8:0) | H+ + Hexanoyl-ACP (n-C6:0ACP) + Malonyl-[acyl-carrier protein] → 3-Oxooctanoyl-[acyl-carrier protein] + Acyl carrier protein + CO2 | cytosol | 2.3.1.86 | WP_065132866.1 or WP_065137492.1 | -
3OAR80: 3-oxoacyl-[acyl-carrier-protein] reductase (n-C8:0) | 3-Oxooctanoyl-[acyl-carrier protein] + H+ + NADPH ⇌ (R)-3-Hydroxyoctanoyl-[acyl-carrier protein] + NADP+ | cytosol | 2.3.1.86 | WP_065134687.1 or WP_065134927.1 or WP_069433115.1 or WP_069434285.1 or WP_069434560.1 or WP_082986198.1 | -
3HAD80: 3-hydroxyacyl-[acyl-carrier-protein] dehydratase (n-C8:0) | (R)-3-Hydroxyoctanoyl-[acyl-carrier protein] → H2O + Trans-Oct-2-enoyl-[acyl-carrier protein] | cytosol | 4.2.1.59 | - | -
EAR80x: Enoyl-[acyl-carrier-protein] reductase (NADH) (n-C8:0) | H+ + NADH + Trans-Oct-2-enoyl-[acyl-carrier protein] → NAD+ + Octanoyl-ACP (n-C8:0ACP) | cytosol | 2.3.1.- | WP_065137587.1 | -
3OAS100: 3-oxoacyl-[acyl-carrier-protein] synthase (n-C10:0) | H+ + Malonyl-[acyl-carrier protein] + Octanoyl-ACP (n-C8:0ACP) → 3-Oxodecanoyl-[acyl-carrier protein] + Acyl carrier protein + CO2 | cytosol | 2.3.1.86 | WP_065132866.1 or WP_065137492.1 | -
3OAR100: 3-oxoacyl-[acyl-carrier-protein] reductase (n-C10:0) | 3-Oxodecanoyl-[acyl-carrier protein] + H+ + NADPH ⇌ (R)-3-Hydroxydecanoyl-[acyl-carrier protein] + NADP+ | cytosol | 2.3.1.86 | WP_065134687.1 or WP_065134927.1 or WP_069433115.1 or WP_069434285.1 or WP_069434560.1 or WP_082986198.1 | -
3HAD100: 3-hydroxyacyl-[acyl-carrier-protein] dehydratase (n-C10:0) | (R)-3-Hydroxydecanoyl-[acyl-carrier protein] → H2O + Trans-Dec-2-enoyl-[acyl-carrier protein] | cytosol | 4.2.1.59 | - | -
EAR100x: Enoyl-[acyl-carrier-protein] reductase (NADH) (n-C10:0) | H+ + NADH + Trans-Dec-2-enoyl-[acyl-carrier protein] → Decanoyl-ACP (n-C10:0ACP) + NAD+ | cytosol | 2.3.1.- | WP_065137587.1 | -
3OAS120: 3-oxoacyl-[acyl-carrier-protein] synthase (n-C12:0) | Decanoyl-ACP (n-C10:0ACP) + H+ + Malonyl-[acyl-carrier protein] → 3-Oxododecanoyl-[acyl-carrier protein] + Acyl carrier protein + CO2 | cytosol | 2.3.1.86 | WP_065132866.1 or WP_065137492.1 | -
3OAR120: 3-oxoacyl-[acyl-carrier-protein] reductase (n-C12:0) | 3-Oxododecanoyl-[acyl-carrier protein] + H+ + NADPH ⇌ (R)-3-Hydroxydodecanoyl-[acyl-carrier protein] + NADP+ | cytosol | 2.3.1.86 | WP_065134687.1 or WP_065134927.1 or WP_069433115.1 or WP_069434285.1 or WP_069434560.1 or WP_082986198.1 | -
3HAD120: 3-hydroxyacyl-[acyl-carrier-protein] dehydratase (n-C12:0) | (R)-3-Hydroxydodecanoyl-[acyl-carrier protein] → H2O + Trans-Dodec-2-enoyl-[acyl-carrier protein] | cytosol | 4.2.1.59 | - | -
EAR120x: Enoyl-[acyl-carrier-protein] reductase (NADH) (n-C12:0) | H+ + NADH + Trans-Dodec-2-enoyl-[acyl-carrier protein] → Dodecanoyl-ACP (n-C12:0ACP) + NAD+ | cytosol | 2.3.1.- | WP_065137587.1 | -
3OAS140: 3-oxoacyl-[acyl-carrier-protein] synthase (n-C14:0) | Dodecanoyl-ACP (n-C12:0ACP) + H+ + Malonyl-[acyl-carrier protein] → 3-Oxotetradecanoyl-[acyl-carrier protein] + Acyl carrier protein + CO2 | cytosol | 2.3.1.86 | WP_065132866.1 or WP_065137492.1 | -
3OAR140: 3-oxoacyl-[acyl-carrier-protein] reductase (n-C14:0) | 3-Oxotetradecanoyl-[acyl-carrier protein] + H+ + NADPH ⇌ (R)-3-Hydroxytetradecanoyl-[acyl-carrier protein] + NADP+ | cytosol | 2.3.1.86 | WP_065134687.1 or WP_065134927.1 or WP_069433115.1 or WP_069434285.1 or WP_069434560.1 or WP_082986198.1 | -
3HAD140: 3-hydroxyacyl-[acyl-carrier-protein] dehydratase (n-C14:0) | (R)-3-Hydroxytetradecanoyl-[acyl-carrier protein] → H2O + Trans-Tetradec-2-enoyl-[acyl-carrier protein] | cytosol | 4.2.1.59 | - | -
EAR140x: Enoyl-[acyl-carrier-protein] reductase (NADH) (n-C14:0) | H+ + NADH + Trans-Tetradec-2-enoyl-[acyl-carrier protein] → Myristoyl-ACP (n-C14:0ACP) + NAD+ | cytosol | 2.3.1.- | WP_065137587.1 | -
3OAS160: 3-oxoacyl-[acyl-carrier-protein] synthase (n-C16:0) | H+ + Malonyl-[acyl-carrier protein] + Myristoyl-ACP (n-C14:0ACP) → 3-Oxohexadecanoyl-[acyl-carrier protein] + Acyl carrier protein + CO2 | cytosol | 2.3.1.86 | WP_065132866.1 or WP_065137492.1 | -
3OAR160: 3-oxoacyl-[acyl-carrier-protein] reductase (n-C16:0) | 3-Oxohexadecanoyl-[acyl-carrier protein] + H+ + NADPH ⇌ R-3-hydroxypalmitoyl-[acyl-carrier protein] + NADP+ | cytosol | 2.3.1.86 | WP_065134687.1 or WP_065134927.1 or WP_069433115.1 or WP_069434285.1 or WP_069434560.1 or WP_082986198.1 | -
3HAD160: 3-hydroxyacyl-[acyl-carrier-protein] dehydratase (n-C16:0) | R-3-hydroxypalmitoyl-[acyl-carrier protein] → H2O + Trans-Hexadec-2-enoyl-[acyl-carrier protein] | cytosol | 4.2.1.59 | - | -
EAR160x: Enoyl-[acyl-carrier-protein] reductase (NADH) (n-C16:0) | H+ + NADH + Trans-Hexadec-2-enoyl-[acyl-carrier protein] → NAD+ + Palmitoyl-ACP (n-C16:0ACP) | cytosol | 1.3.1.9 | WP_065137587.1 | -
3OAS180: 3-oxoacyl-[acyl-carrier-protein] synthase (n-C18:0) | H+ + Malonyl-[acyl-carrier protein] + Palmitoyl-ACP (n-C16:0ACP) → 3-Oxooctadecanoyl-[acyl-carrier protein] + Acyl carrier protein + CO2 | cytosol | 2.3.1.41 | WP_065132866.1 or WP_065137492.1 | -
3OAR180: 3-oxoacyl-[acyl-carrier-protein] reductase (n-C18:0) | 3-Oxooctadecanoyl-[acyl-carrier protein] + H+ + NADPH ⇌ (R)-3-Hydroxyoctadecanoyl-[acyl-carrier protein] + NADP+ | cytosol | 1.1.1.100 | WP_065134687.1 or WP_065134927.1 or WP_069433115.1 or WP_069434285.1 or WP_069434560.1 or WP_082986198.1 | -
3HAD180: 3-hydroxyacyl-[acyl-carrier-protein] dehydratase (n-C18:0) | (R)-3-Hydroxyoctadecanoyl-[acyl-carrier protein] → H2O + Trans-octadec-2-enoyl-[acyl-carrier protein] | cytosol | 4.2.1.61 | - | -
EAR180x: Enoyl-[acyl-carrier-protein] reductase (NADH) (n-C18:0) | H+ + NADH + Trans-octadec-2-enoyl-[acyl-carrier protein] → NAD+ + Octadecanoyl-ACP (n-C18:0ACP) | cytosol | 1.3.1.9 | WP_065137587.1 | -
AACPS8: Acyl-[acyl-carrier-protein] synthetase  (n-C10:0) | Acyl carrier protein + ATP + Decanoate (n-C10:0) → AMP + Decanoyl-ACP (n-C10:0ACP) + Diphosphate | cytosol | 6.2.1.20 | - | -
T2DECAI: Trans-2-decenoyl-ACP isomerase | Trans-Dec-2-enoyl-[acyl-carrier protein] ⇌ Cis-dec-3-enoyl-[acyl-carrier protein] (n-C10:1) | cytosol | - | - | -
3OAS121: 3-oxoacyl-[acyl-carrier-protein] synthase (n-C12:1) | Cis-dec-3-enoyl-[acyl-carrier protein] (n-C10:1) + H+ + Malonyl-[acyl-carrier protein] → 3-oxo-cis-dodec-5-enoyl-[acyl-carrier protein] + Acyl carrier protein + CO2 | cytosol | 2.3.1.41 | WP_065132866.1 or WP_065137492.1 | -
3OAR121: 3-oxoacyl-[acyl-carrier-protein] reductase (n-C12:1) | 3-oxo-cis-dodec-5-enoyl-[acyl-carrier protein] + H+ + NADPH → (R)-3-hydroxy-cis-dodec-5-enoyl-[acyl-carrier protein] + NADP+ | cytosol | 1.1.1.100 | WP_065134687.1 or WP_065134927.1 or WP_069433115.1 or WP_069434285.1 or WP_069434560.1 or WP_082986198.1 | -
3HAD121: 3-hydroxyacyl-[acyl-carrier-protein] dehydratase (n-C12:1) | (R)-3-hydroxy-cis-dodec-5-enoyl-[acyl-carrier protein] → H2O + Trans-3-cis-5-dodecenoyl-[acyl-carrier protein] | cytosol | 4.2.1.61 | - | -
EAR121x: Enoyl-[acyl-carrier-protein] reductase (NADH) (n-C12:1) | H+ + NADH + Trans-3-cis-5-dodecenoyl-[acyl-carrier protein] → Cis-dodec-5-enoyl-[acyl-carrier protein] (n-C12:1) + NAD+ | cytosol | 1.3.1.9 | WP_065137587.1 | -
3OAS141: 3-oxoacyl-[acyl-carrier-protein] synthase (n-C14:1) | Cis-dodec-5-enoyl-[acyl-carrier protein] (n-C12:1) + H+ + Malonyl-[acyl-carrier protein] → 3-oxo-cis-myristol-7-eoyl-[acyl-carrier protein] + Acyl carrier protein + CO2 | cytosol | 2.3.1.41 | WP_065132866.1 or WP_065137492.1 | -
3OAR141: 3-oxoacyl-[acyl-carrier-protein] reductase (n-C14:1) | 3-oxo-cis-myristol-7-eoyl-[acyl-carrier protein] + H+ + NADPH → (R)-3-hydroxy-cis-myristol-7-eoyl-[acyl-carrier protein] + NADP+ | cytosol | 1.1.1.100 | WP_065134687.1 or WP_065134927.1 or WP_069433115.1 or WP_069434285.1 or WP_069434560.1 or WP_082986198.1 | -
3HAD141: 3-hydroxyacyl-[acyl-carrier-protein] dehydratase (n-C14:1) | (R)-3-hydroxy-cis-myristol-7-eoyl-[acyl-carrier protein] → H2O + Trans-3-cis-7-myristoleoyl-[acyl-carrier protein] | cytosol | 4.2.1.61 | - | -
EAR141x: Enoyl-[acyl-carrier-protein] reductase (NADH) (n-C14:1) | H+ + NADH + Trans-3-cis-7-myristoleoyl-[acyl-carrier protein] → NAD+ + Cis-tetradec-7-enoyl-[acyl-carrier protein] (n-C14:1) | cytosol | 1.3.1.9 | WP_065137587.1 | -
3OAS161: 3-oxoacyl-[acyl-carrier-protein] synthase (n-C16:1) | H+ + Malonyl-[acyl-carrier protein] + Cis-tetradec-7-enoyl-[acyl-carrier protein] (n-C14:1) → 3-oxo-cis-palm-9-eoyl-[acyl-carrier protein] + Acyl carrier protein + CO2 | cytosol | 2.3.1.41 | WP_065132866.1 or WP_065137492.1 | -
3OAR161: 3-oxoacyl-[acyl-carrier-protein] reductase (n-C16:1) | 3-oxo-cis-palm-9-eoyl-[acyl-carrier protein] + H+ + NADPH → (R)-3-hydroxy-cis-palm-9-eoyl-[acyl-carrier protein] + NADP+ | cytosol | 1.1.1.100 | WP_065134687.1 or WP_065134927.1 or WP_069433115.1 or WP_069434285.1 or WP_069434560.1 or WP_082986198.1 | -
3HAD161: 3-hydroxyacyl-[acyl-carrier-protein] dehydratase (n-C16:1) | (R)-3-hydroxy-cis-palm-9-eoyl-[acyl-carrier protein] → H2O + Trans-3-cis-9-palmitoleoyl-[acyl-carrier protein] | cytosol | 4.2.1.61 | - | -
EAR161x: Enoyl-[acyl-carrier-protein] reductase (NADH) (n-C16:1) | H+ + NADH + Trans-3-cis-9-palmitoleoyl-[acyl-carrier protein] → Cis-hexadec-9-enoyl-[acyl-carrier protein] (n-C16:1) + NAD+ | cytosol | 1.3.1.9 | WP_065137587.1 | -
3OAS181: 3-oxoacyl-[acyl-carrier-protein] synthase (n-C18:1) | H+ + Cis-hexadec-9-enoyl-[acyl-carrier protein] (n-C16:1) + Malonyl-[acyl-carrier protein] → 3-oxo-cis-vacc-11-enoyl-[acyl-carrier protein] + Acyl carrier protein + CO2 | cytosol | 2.3.1.179 | WP_065132866.1 or WP_065137492.1 | -
3OAR181: 3-oxoacyl-[acyl-carrier-protein] reductase (n-C18:1) | 3-oxo-cis-vacc-11-enoyl-[acyl-carrier protein] + H+ + NADPH → (R)-3-hydroxy-cis-vacc-11-enoyl-[acyl-carrier protein] + NADP+ | cytosol | 1.1.1.100 | WP_065134687.1 or WP_065134927.1 or WP_069433115.1 or WP_069434285.1 or WP_069434560.1 or WP_082986198.1 | -
3HAD181: 3-hydroxyacyl-[acyl-carrier-protein] dehydratase (n-C18:1) | (R)-3-hydroxy-cis-vacc-11-enoyl-[acyl-carrier protein] → H2O + Trans-3-cis-11-vacceoyl-[acyl-carrier protein] | cytosol | 4.2.1.61 | - | -
EAR181x: Enoyl-[acyl-carrier-protein] reductase (NADH) (n-C18:1) | H+ + NADH + Trans-3-cis-11-vacceoyl-[acyl-carrier protein] → NAD+ + Cis-octadec-11-enoyl-[acyl-carrier protein] (n-C18:1) | cytosol | 1.3.1.9 | WP_065137587.1 | -
ALAALAr: D-alanine-D-alanine ligase (reversible) | 2 D-Alanine + ATP ⇌ ADP + D-Alanyl-D-alanine + H+ + Phosphate | cytosol | 6.3.2.4 | WP_069435612.1 | -
UGMDDS: UDP-N-acetylmuramoyl-L-alanyl-D-glutamyl-meso-2,6-diaminopimeloyl-D-alanyl-D-alanine synthetase | D-Alanyl-D-alanine + ATP + UDP-N-acetylmuramoyl-L-alanyl-D-gamma-glutamyl-meso-2,6-diaminopimelate → ADP + H+ + Phosphate + UDP-N-acetylmuramoyl-L-alanyl-D-glutamyl-meso-2,6-diaminopimeloyl-D-alanyl-D-alanine | cytosol | 6.3.2.10 | WP_069434326.1 | -
PAPPT3: Phospho-N-acetylmuramoyl-pentapeptide-transferase (meso-2,6-diaminopimelate) | Undecaprenyl phosphate + UDP-N-acetylmuramoyl-L-alanyl-D-glutamyl-meso-2,6-diaminopimeloyl-D-alanyl-D-alanine → Undecaprenyl-diphospho-N-acetylmuramoyl-L-alanyl-D-glutamyl-meso-2,6-diaminopimeloyl-D-alanyl-D-alanine + UMP | cytosol | 2.7.8.13 | WP_065135850.1 | -
UAGPT3: UDP-N-acetylglucosamine-N-acetylmuramyl-(pentapeptide)pyrophosphoryl-undecaprenol N-acetylglucosamine transferase | UDP-N-acetyl-D-glucosamine + Undecaprenyl-diphospho-N-acetylmuramoyl-L-alanyl-D-glutamyl-meso-2,6-diaminopimeloyl-D-alanyl-D-alanine → H+ + Undecaprenyl-diphospho-N-acetylmuramoyl-(N-acetylglucosamine)-L-ala-D-glu-meso-2,6-diaminopimeloyl-D-ala-D-ala + UDP | cytosol | 2.4.1.227 | WP_069434324.1 | -
UAAGMDt: PBP substrate translocator | Undecaprenyl-diphospho-N-acetylmuramoyl-(N-acetylglucosamine)-L-ala-D-glu-meso-2,6-diaminopimeloyl-D-ala-D-ala [cytosol] ⇌ Undecaprenyl-diphospho-N-acetylmuramoyl-(N-acetylglucosamine)-L-ala-D-glu-meso-2,6-diaminopimeloyl-D-ala-D-ala [extracellular space] | several | - | WP_082986219.1 | -
ETHAAL: Ethanolamine ammonia-lyase | Ethanolamine → Acetaldehyde + Ammonium | cytosol | 4.3.1.7 | - | -
FACOAL100t2pp: Fatty-acid-CoA ligase (decanoate transport via vectoral Co-A coupling) | ATP [cytosol] + CoA [cytosol] + Decanoate (n-C10:0) [periplasm] + H+ [periplasm] → AMP [cytosol] + Decanoyl-CoA (n-C10:0CoA) [cytosol] + H+ [cytosol] + Diphosphate [cytosol] | several | - | WP_007168454.1 or WP_007172220.1 or WP_007172224.1 or WP_065132103.1 or WP_065132983.1 or WP_065134578.1 or WP_065137602.1 or WP_069433787.1 or WP_069435207.1 or WP_082986301.1 | -
FACOAE100: Fatty-acid-CoA thioesterase (decanoate) | Decanoyl-CoA (n-C10:0CoA) + H2O → CoA + Decanoate (n-C10:0) + H+ | cytosol | 3.1.2.2 | WP_069432666.1 | -
FACOAL120t2pp: Fatty-acid-CoA ligase (dodecanoate transport via vectoral Co-A coupling) | ATP [cytosol] + CoA [cytosol] + Dodecanoate (n-C12:0) [periplasm] + H+ [periplasm] → AMP [cytosol] + Dodecanoyl-CoA (n-C12:0CoA) [cytosol] + H+ [cytosol] + Diphosphate [cytosol] | several | - | WP_007168454.1 or WP_007172220.1 or WP_007172224.1 or WP_065132103.1 or WP_065132983.1 or WP_065134578.1 or WP_065137602.1 or WP_069433787.1 or WP_069435207.1 or WP_082986301.1 | -
FACOAE120: Fatty-acid-CoA thioesterase (dodecanoate) | Dodecanoyl-CoA (n-C12:0CoA) + H2O → CoA + Dodecanoate (n-C12:0) + H+ | cytosol | 3.1.2.2 | WP_069432666.1 | -
FACOAL140t2pp: Fatty-acid-CoA ligase (tetradecanoate transport via vectoral Co-A coupling) | ATP [cytosol] + CoA [cytosol] + H+ [periplasm] + Tetradecanoate (n-C14:0) [periplasm] → AMP [cytosol] + H+ [cytosol] + Diphosphate [cytosol] + Tetradecanoyl-CoA (n-C14:0CoA) [cytosol] | several | - | WP_007168454.1 or WP_007172220.1 or WP_007172224.1 or WP_065132103.1 or WP_065132983.1 or WP_065134578.1 or WP_065137602.1 or WP_069433787.1 or WP_069435207.1 or WP_082986301.1 | -
FACOAE140: Fatty-acid-CoA thioesterase (tetradecanoate) | H2O + Tetradecanoyl-CoA (n-C14:0CoA) → CoA + H+ + Tetradecanoate (n-C14:0) | cytosol | 3.1.2.2 | WP_069432666.1 or WP_083271385.1 | -
FACOAL141t2pp: Fatty-acid-CoA ligase (tetradecenoate transport via vectoral Co-A coupling) | ATP [cytosol] + CoA [cytosol] + H+ [periplasm] + Tetradecenoate (n-C14:1) [periplasm] → AMP [cytosol] + H+ [cytosol] + Diphosphate [cytosol] + Tetradecenoyl-CoA (n-C14:1CoA) [cytosol] | several | - | WP_007168454.1 or WP_007172220.1 or WP_007172224.1 or WP_065132103.1 or WP_065132983.1 or WP_065134578.1 or WP_065137602.1 or WP_069433787.1 or WP_069435207.1 or WP_082986301.1 | -
FACOAE141: Fatty-acid-CoA thioesterase (tetradecenoate) | H2O + Tetradecenoyl-CoA (n-C14:1CoA) → CoA + H+ + Tetradecenoate (n-C14:1) | cytosol | - | WP_069432666.1 | -
FACOAL160t2pp: Fatty-acid-CoA ligase (hexadecanoate transport via vectoral Co-A coupling) | ATP [cytosol] + CoA [cytosol] + H+ [periplasm] + Hexadecanoate (n-C16:0) [periplasm] → AMP [cytosol] + H+ [cytosol] + Palmitoyl-CoA (n-C16:0CoA) [cytosol] + Diphosphate [cytosol] | several | - | WP_007168454.1 or WP_007172220.1 or WP_007172224.1 or WP_065132103.1 or WP_065132983.1 or WP_065134578.1 or WP_065137602.1 or WP_069433787.1 or WP_069435207.1 or WP_082986301.1 | -
FACOAE160: Fatty-acid-CoA thioesterase (hexadecanoate) | H2O + Palmitoyl-CoA (n-C16:0CoA) → CoA + H+ + Hexadecanoate (n-C16:0) | cytosol | 3.1.2.22 | WP_069432666.1 or WP_083271385.1 | -
FACOAL161t2pp: Fatty-acid-CoA ligase (hexadecenoate transport via vectoral Co-A coupling) | ATP [cytosol] + CoA [cytosol] + H+ [periplasm] + Hexadecenoate (n-C16:1) [periplasm] → AMP [cytosol] + H+ [cytosol] + Hexadecenoyl-CoA (n-C16:1CoA) [cytosol] + Diphosphate [cytosol] | several | - | WP_007168454.1 or WP_007172220.1 or WP_007172224.1 or WP_065132103.1 or WP_065132983.1 or WP_065134578.1 or WP_065137602.1 or WP_069433787.1 or WP_069435207.1 or WP_082986301.1 | -
FACOAE161: Fatty-acid-CoA thioesterase (hexadecenoate) | H2O + Hexadecenoyl-CoA (n-C16:1CoA) → CoA + H+ + Hexadecenoate (n-C16:1) | cytosol | - | WP_069432666.1 | -
FACOAL180t2pp: Fatty-acid-CoA ligase (octadecanoate transport via vectoral Co-A coupling) | ATP [cytosol] + CoA [cytosol] + H+ [periplasm] + Octadecanoate (n-C18:0) [periplasm] → AMP [cytosol] + H+ [cytosol] + Diphosphate [cytosol] + Stearoyl-CoA (n-C18:0CoA) [cytosol] | several | - | WP_007168454.1 or WP_007172220.1 or WP_007172224.1 or WP_065132103.1 or WP_065132983.1 or WP_065134578.1 or WP_065137602.1 or WP_069433787.1 or WP_069435207.1 or WP_082986301.1 | -
FACOAE180: Fatty-acid-CoA thioesterase (octadecanoate) | H2O + Stearoyl-CoA (n-C18:0CoA) → CoA + H+ + Octadecanoate (n-C18:0) | cytosol | 3.1.2.2 | WP_069432666.1 or WP_083271385.1 | -
FACOAL181t2pp: Fatty-acid-CoA ligase (octadecenoate transport via vectoral Co-A coupling) | ATP [cytosol] + CoA [cytosol] + H+ [periplasm] + Octadecenoate (n-C18:1) [periplasm] → AMP [cytosol] + H+ [cytosol] + Octadecenoyl-CoA (n-C18:1CoA) [cytosol] + Diphosphate [cytosol] | several | - | WP_007168454.1 or WP_007172220.1 or WP_007172224.1 or WP_065132103.1 or WP_065132983.1 or WP_065134578.1 or WP_065137602.1 or WP_069433787.1 or WP_069435207.1 or WP_082986301.1 | -
FACOAE181: Fatty-acid-CoA thioesterase (octadecenoate) | H2O + Octadecenoyl-CoA (n-C18:1CoA) → CoA + H+ + Octadecenoate (n-C18:1) | cytosol | - | WP_069432666.1 | -
FACOAL60t2pp: Fatty-acid-CoA ligase (hexanoate transport via vectoral Co-A coupling) | ATP [cytosol] + CoA [cytosol] + H+ [periplasm] + Hexanoate (n-C6:0) [periplasm] → AMP [cytosol] + H+ [cytosol] + Hexanoyl-CoA (n-C6:0CoA) [cytosol] + Diphosphate [cytosol] | several | - | WP_007168454.1 or WP_007172220.1 or WP_007172224.1 or WP_065132103.1 or WP_065132983.1 or WP_065134578.1 or WP_065137602.1 or WP_069433787.1 or WP_069435207.1 or WP_082986301.1 | -
FACOAE60: Fatty-acid-CoA thioesterase (hexanoate) | H2O + Hexanoyl-CoA (n-C6:0CoA) → CoA + H+ + Hexanoate (n-C6:0) | cytosol | - | WP_069432666.1 | -
FACOAL80t2pp: Fatty-acid-CoA ligase (octanoate transport via vectoral Co-A coupling) | ATP [cytosol] + CoA [cytosol] + H+ [periplasm] + Octanoate (n-C8:0) [periplasm] → AMP [cytosol] + H+ [cytosol] + Octanoyl-CoA (n-C8:0CoA) [cytosol] + Diphosphate [cytosol] | several | - | WP_007168454.1 or WP_007172220.1 or WP_007172224.1 or WP_065132103.1 or WP_065132983.1 or WP_065134578.1 or WP_065137602.1 or WP_069433787.1 or WP_069435207.1 or WP_082986301.1 | -
FACOAE80: Fatty-acid-CoA thioesterase (octanoate) | H2O + Octanoyl-CoA (n-C8:0CoA) → CoA + H+ + Octanoate (n-C8:0) | cytosol | - | WP_069432666.1 | -
G1PACT: Glucosamine-1-phosphate N-acetyltransferase | Acetyl-CoA + D-Glucosamine 1-phosphate → N-Acetyl-D-glucosamine 1-phosphate + CoA + H+ | cytosol | 2.3.1.157 | WP_069433220.1 | -
UAGDP: UDP-N-acetylglucosamine diphosphorylase | N-Acetyl-D-glucosamine 1-phosphate + H+ + UTP → Diphosphate + UDP-N-acetyl-D-glucosamine | cytosol | 2.7.7.23 | WP_069433220.1 | -
UAGCVT: UDP-N-acetylglucosamine 1-carboxyvinyltransferase | Phosphoenolpyruvate + UDP-N-acetyl-D-glucosamine → Phosphate + UDP-N-acetyl-3-O-(1-carboxyvinyl)-D-glucosamine | cytosol | 2.5.1.7 | WP_065136261.1 | -
UAPGR: UDP-N-acetylenolpyruvoylglucosamine reductase | H+ + NADPH + UDP-N-acetyl-3-O-(1-carboxyvinyl)-D-glucosamine → NADP+ + UDP-N-acetylmuramate | cytosol | 1.3.1.98 | WP_069434451.1 | -
UAMAS: UDP-N-acetylmuramoyl-L-alanine synthetase | L-Alanine + ATP + UDP-N-acetylmuramate → ADP + H+ + Phosphate + UDP-N-acetylmuramoyl-L-alanine | cytosol | 6.3.2.8 | WP_069434323.1 | -
UAMAGS: UDP-N-acetylmuramoyl-L-alanyl-D-glutamate synthetase | ATP + D-Glutamate + UDP-N-acetylmuramoyl-L-alanine → ADP + H+ + Phosphate + UDP-N-acetylmuramoyl-L-alanyl-D-glutamate | cytosol | 6.3.2.9 | WP_069434325.1 | -
UAAGDS: UDP-N-acetylmuramoyl-L-alanyl-D-glutamyl-meso-2,6-diaminopimelate synthetase | Meso-2,6-Diaminoheptanedioate + ATP + UDP-N-acetylmuramoyl-L-alanyl-D-glutamate → ADP + H+ + Phosphate + UDP-N-acetylmuramoyl-L-alanyl-D-gamma-glutamyl-meso-2,6-diaminopimelate | cytosol | 6.3.2.13 | WP_065135848.1 or WP_069432951.1 | -
G1PCTYT: Alpha-D-glucose cytidylyltransferase | CTP + D-Glucose 1-phosphate + H+ ⇌ Diphosphate + CDP-glucose | cytosol | 2.7.7.33 | WP_069434419.1 | -
CDPGLC46DH: CDP glucose 4 6 dehydratase | CDP-glucose → H2O + CDP-4-dehydro-6-deoxy-D-glucose | cytosol | 4.2.1.45 | - | -
CDP4D6DGLCRx: CDP 4 dehydro 6 deoxyglucose reductase | H+ + NADH + CDP-4-dehydro-6-deoxy-D-glucose → H2O + NAD+ + CDP-4-dehydro-3-6-dideoxy-D-glucose | cytosol | - | - | -
CDPABEQS: CDP abequose synthase | H+ + NADH + CDP-4-dehydro-3-6-dideoxy-D-glucose → NAD+ + CDP-abequose | cytosol | - | - | -
G1PTT: Glucose-1-phosphate thymidylyltransferase | DTTP + D-Glucose 1-phosphate + H+ → DTDPglucose + Diphosphate | cytosol | 2.7.7.24 | WP_069434419.1 or WP_069435004.1 | -
TDPGDH: DTDPglucose 4,6-dehydratase | DTDPglucose → DTDP-4-dehydro-6-deoxy-D-glucose + H2O | cytosol | 4.2.1.46 | WP_065046581.1 or WP_065132782.1 or WP_069434426.1 or WP_069434428.1 or WP_069434437.1 | -
TDPDRE: DTDP-4-dehydrorhamnose 3,5-epimerase | DTDP-4-dehydro-6-deoxy-D-glucose → DTDP-4-dehydro-6-deoxy-L-mannose | cytosol | 5.1.3.13 | WP_065132783.1 or WP_069434420.1 | -
TDPDRR: DTDP-4-dehydrorhamnose reductase | DTDP-4-dehydro-6-deoxy-L-mannose + H+ + NADPH → DTDP-L-rhamnose + NADP+ | cytosol | 1.1.1.133 | WP_069434660.1 | -
GALUi: UTP-glucose-1-phosphate uridylyltransferase (irreversible) | D-Glucose 1-phosphate + H+ + UTP → Diphosphate + UDPglucose | cytosol | 2.7.7.9 | WP_069434510.1 | -
UDPGD: UDPglucose 6-dehydrogenase | H2O + 2 NAD+ + UDPglucose → 3 H+ + 2 NADH + UDP-D-glucuronate | cytosol | 1.1.1.22 | WP_069433740.1 or WP_069434427.1 or WP_085088020.1 | -
GF6PTA: Glutamine-fructose-6-phosphate transaminase | D-Fructose 6-phosphate + L-Glutamine → D-Glucosamine 6-phosphate + L-Glutamate | cytosol | 2.6.1.16 | WP_065133264.1 | -
PGAMT: Phosphoglucosamine mutase | D-Glucosamine 1-phosphate ⇌ D-Glucosamine 6-phosphate | cytosol | 5.4.2.10 | - | -
GLUR: Glutamate racemase | D-Glutamate ⇌ L-Glutamate | cytosol | 5.1.1.3 | WP_065136112.1 or WP_083271278.1 | -
MI1PP: Myo-inositol 1-phosphatase | H2O + 1D-myo-Inositol 1-phosphate → Myo-Inositol + Phosphate | cytosol | 3.1.3.25 | WP_069433081.1 or WP_069434748.1 or WP_085087813.1 | -
OACT: O-antigen Acetyl-Transferase | Acetyl-CoA + Undecaprenyl diphosphate galactose-rhamnose-mannose-abequose → CoA + Undecaprenyl diphosphate galactose-rhamnose-mannose-abequose-acetyl | cytosol | - | - | -
UDCPDP: Undecaprenyl-diphosphatase | H2O + Undecaprenyl diphosphate → H+ + Phosphate + Undecaprenyl phosphate | cytosol | - | WP_069435588.1 | -
GDPMNP: GDP-mannose phyrophosphatase | GDP-D-mannose + H2O → GMP + 2 H+ + D-Mannose 1-phosphate | cytosol | 3.6.1.21 | - | -
MAN1PT2: Mannose-1-phosphate guanylyltransferase (GDP) | GDP + H+ + D-Mannose 1-phosphate → GDP-D-mannose + Phosphate | cytosol | 2.7.7.22 | WP_065135565.1 | -